# Vang07g07250 targets (part 1 of 2)

Organism: Vigna angularis
Source: PlantRegMap
Method: promoter scan with the factor's binding motif, no further support

Genes with the motif in their promoter (2482):
Vang0002ss00200 Vang0002ss00220 Vang0002ss00410 Vang0002ss00510 Vang0002ss00520 Vang0002ss00630 Vang0002ss00890 Vang0002ss00920 Vang0002ss01070 Vang0002ss01090 Vang0002ss01220 Vang0002ss01300 Vang0002ss01360 Vang0002ss01460 Vang0002ss01490 Vang0002ss01530 Vang0002ss01590 Vang0002ss01610 Vang0002ss01650 Vang0002ss01820 Vang0002ss01870 Vang0002ss01970 Vang0002ss02000 Vang0002ss02010 Vang0002ss02020
Vang0002ss02030 Vang0002ss02040 Vang0002ss02050 Vang0002ss02210 Vang0002ss02280 Vang0004ss00370 Vang0004ss00380 Vang0004ss00460 Vang0004ss00500 Vang0004ss00510 Vang0004ss00600 Vang0004ss00790 Vang0004ss00860 Vang0004ss00930 Vang0004ss01060 Vang0004ss01160 Vang0005s00090 Vang0005s00200 Vang0005s00300 Vang0005s00640 Vang0005s00770 Vang0005s00780 Vang0005s00790 Vang0005s00840 Vang0005s00930
Vang0005s00980 Vang0005s01020 Vang0005s01170 Vang0005s01180 Vang0005s01200 Vang0005s01390 Vang0005s01450 Vang0005s01680 Vang0005s01790 Vang0005s01810 Vang0010ss00300 Vang0010ss00400 Vang0010ss00420 Vang0010ss00680 Vang0010ss00720 Vang0010ss00730 Vang0010ss00920 Vang0010ss01050 Vang0010ss01260 Vang0010ss01320 Vang0010ss01630 Vang0010ss02020 Vang0010ss02360 Vang0010ss02400 Vang0010ss02800
Vang0010ss02900 Vang0010ss03230 Vang0010ss03250 Vang0010ss03260 Vang0011ss00020 Vang0011ss00040 Vang0011ss00140 Vang0011ss00240 Vang0011ss00270 Vang0013ss00170 Vang0013ss00330 Vang0013ss00420 Vang0013ss00490 Vang0013ss00590 Vang0013ss00720 Vang0013ss00830 Vang0013ss00840 Vang0013ss00900 Vang0013ss00930 Vang0013ss01250 Vang0016ss00070 Vang0016ss00120 Vang0016ss00400 Vang0017s00290 Vang0017s00370
Vang0017s00410 Vang0017s00430 Vang0017s00620 Vang0017s01050 Vang0017s01150 Vang0021ss00160 Vang0021ss00170 Vang0021ss00200 Vang0021ss00290 Vang0021ss00300 Vang0021ss00670 Vang0021ss00740 Vang0021ss00760 Vang0021ss00810 Vang0021ss00840 Vang0021ss00950 Vang0021ss01040 Vang0021ss01170 Vang0021ss01520 Vang0021ss01660 Vang0021ss01730 Vang0021ss01750 Vang0021ss01820 Vang0021ss01880 Vang0021ss01930
Vang0021ss02060 Vang0021ss02110 Vang0021ss02310 Vang0021ss02540 Vang0021ss02600 Vang0021ss02650 Vang0021ss02750 Vang0022ss00040 Vang0022ss00450 Vang0022ss00470 Vang0022ss00520 Vang0022ss00610 Vang0022ss00630 Vang0022ss00740 Vang0022ss00750 Vang0022ss00900 Vang0022ss00990 Vang0022ss01110 Vang0022ss01220 Vang0022ss01510 Vang0022ss01540 Vang0022ss01680 Vang0022ss01750 Vang0022ss01870 Vang0022ss01930
Vang0022ss02040 Vang0022ss02050 Vang0022ss02070 Vang0022ss02090 Vang0022ss02260 Vang0022ss02400 Vang0022ss02440 Vang0022ss02490 Vang0022ss02520 Vang0022ss02640 Vang0022ss02690 Vang0022ss02720 Vang0022ss02860 Vang0022ss02870 Vang0022ss03050 Vang0022ss03280 Vang0022ss03310 Vang0022ss03420 Vang0022ss03480 Vang0022ss03600 Vang0022ss03650 Vang0022ss03670 Vang0022ss03720 Vang0022ss03730 Vang0022ss03910
Vang0022ss03940 Vang0022ss04080 Vang0022ss04150 Vang0022ss04430 Vang0022ss04510 Vang0022ss04560 Vang0022ss04640 Vang0022ss04660 Vang0022ss04900 Vang0026ss00150 Vang0026ss00180 Vang0026ss00340 Vang0026ss00360 Vang0027ss00050 Vang0027ss00080 Vang0027ss00100 Vang0027ss00180 Vang0027ss00230 Vang0027ss00280 Vang0027ss00300 Vang0027ss00420 Vang0027ss00470 Vang0027ss00550 Vang0027ss00650 Vang0027ss00780
Vang0029ss00080 Vang0029ss00230 Vang0029ss00240 Vang0029ss00310 Vang0029ss00320 Vang0029ss00580 Vang0029ss00630 Vang0029ss00780 Vang0029ss00830 Vang0030ss00070 Vang0030ss00090 Vang0032ss00040 Vang0032ss00070 Vang0032ss00150 Vang0032ss00220 Vang0032ss00250 Vang0032ss00350 Vang0032ss00370 Vang0032ss00530 Vang0032ss00660 Vang0032ss00780 Vang0032ss00820 Vang0032ss01160 Vang0032ss01470 Vang0032ss01560
Vang0032ss01570 Vang0032ss01720 Vang0032ss01970 Vang0032ss02060 Vang0032ss02240 Vang0032ss02310 Vang0032ss02360 Vang0032ss02380 Vang0032ss02450 Vang0033ss00080 Vang0033ss00110 Vang0033ss00160 Vang0033ss00570 Vang0033ss00740 Vang0033ss00770 Vang0033ss00850 Vang0033ss00940 Vang0033ss01200 Vang0033ss01280 Vang0033ss01520 Vang0033ss01600 Vang0033ss01690 Vang0033ss01720 Vang0033ss01790 Vang0038s00080
Vang0038s00100 Vang0038s00150 Vang0038s00170 Vang0038s00270 Vang0038s00510 Vang0038s00680 Vang0039ss00070 Vang0039ss00100 Vang0039ss00110 Vang0039ss00150 Vang0039ss00360 Vang0039ss00490 Vang0039ss00540 Vang0039ss00670 Vang0039ss00840 Vang0039ss00930 Vang0039ss00970 Vang0039ss01110 Vang0039ss01180 Vang0039ss01370 Vang0039ss01480 Vang0039ss01510 Vang0039ss01530 Vang0039ss01560 Vang0039ss01610
Vang0039ss01720 Vang0039ss01790 Vang0039ss01810 Vang0039ss01820 Vang0039ss01850 Vang0041s00060 Vang0041s00100 Vang0041s00160 Vang0041s00290 Vang0041s00300 Vang0041s00340 Vang0041s00360 Vang0041s00380 Vang0041s00410 Vang0041s00430 Vang0041s00450 Vang0041s00480 Vang0041s00520 Vang0041ss00020 Vang0041ss00050 Vang0041ss00110 Vang0041ss00500 Vang0041ss00680 Vang0041ss00760 Vang0045ss00050
Vang0045ss00180 Vang0045ss00400 Vang0045ss00510 Vang0045ss00760 Vang0045ss00790 Vang0045ss00820 Vang0045ss00870 Vang0045ss01000 Vang0045ss01050 Vang0045ss01140 Vang0045ss01360 Vang0045ss01400 Vang0045ss01470 Vang0045ss01540 Vang0045ss01690 Vang0045ss01720 Vang0045ss01740 Vang0051s00460 Vang0052ss00010 Vang0052ss00040 Vang0052ss00140 Vang0052ss00150 Vang0052ss00340 Vang0052ss00370 Vang0052ss00400
Vang0053ss00030 Vang0053ss00090 Vang0053ss00120 Vang0053ss00180 Vang0053ss00300 Vang0057s00130 Vang0057s00410 Vang0057s00450 Vang0057s00500 Vang0057s00530 Vang0057s00600 Vang0057s00610 Vang0057ss00040 Vang0057ss00080 Vang0057ss00260 Vang0057ss00320 Vang0057ss00360 Vang0057ss00370 Vang0057ss00410 Vang0057ss00750 Vang0057ss00870 Vang0057ss00940 Vang0057ss00960 Vang0057ss01010 Vang0057ss01120
Vang0057ss01150 Vang0057ss01190 Vang0057ss01220 Vang0057ss01280 Vang0057ss01350 Vang0057ss01380 Vang0057ss01430 Vang0057ss01450 Vang0057ss01500 Vang0057ss01720 Vang0057ss02040 Vang0057ss02130 Vang0058ss00030 Vang0058ss00160 Vang0058ss00220 Vang0058ss00600 Vang0058ss00680 Vang0058ss00780 Vang0058ss00800 Vang0058ss00830 Vang0062ss00110 Vang0062ss00160 Vang0062ss00260 Vang0062ss00300 Vang0062ss00450
Vang0062ss00610 Vang0062ss00640 Vang0062ss00670 Vang0062ss00700 Vang0062ss00750 Vang0063ss00040 Vang0063ss00110 Vang0063ss00160 Vang0063ss00330 Vang0063ss00520 Vang0063ss00620 Vang0063ss00700 Vang0063ss00750 Vang0063ss00870 Vang0063ss01040 Vang0064ss00360 Vang0064ss00490 Vang0064ss00510 Vang0064ss00640 Vang0064ss00790 Vang0064ss00850 Vang0065s00260 Vang0065s00560 Vang0065ss00170 Vang0066ss00290
Vang0069ss00070 Vang0069ss00220 Vang0069ss00430 Vang0069ss00650 Vang0069ss00790 Vang0069ss00930 Vang0069ss00940 Vang0069ss01000 Vang0069ss01360 Vang0069ss01420 Vang0069ss01440 Vang0069ss01610 Vang0069ss01900 Vang0070s00060 Vang0070s00180 Vang0070s00220 Vang0070s00380 Vang0070s00410 Vang0070s00510 Vang0071ss00210 Vang0071ss00240 Vang0071ss00250 Vang0071ss00500 Vang0071ss00550 Vang0071ss00660
Vang0071ss00980 Vang0071ss01030 Vang0071ss01110 Vang0076s00010 Vang0076s00250 Vang0076s00280 Vang0076s00320 Vang0076s00440 Vang0076s00480 Vang0076s00500 Vang0076s00520 Vang0076s00560 Vang0082s00030 Vang0082s00090 Vang0082s00100 Vang0082s00120 Vang0084s00330 Vang0084s00410 Vang0087s00180 Vang0087s00190 Vang0087s00330 Vang0090s00070 Vang0090s00150 Vang0090s00280 Vang0090s00420
Vang0103s00130 Vang0103s00200 Vang0103s00350 Vang0103s00380 Vang0109s00050 Vang0109s00230 Vang0109s00310 Vang0109s00390 Vang0109s00470 Vang0109s00480 Vang0109s00560 Vang0109s00590 Vang0110s00340 Vang0110s00410 Vang0112s00260 Vang0112s00290 Vang0112s00350 Vang0114s00020 Vang0114s00070 Vang0114s00200 Vang0114s00440 Vang0114s00460 Vang0121s00230 Vang0121s00580 Vang0121s00600
Vang0121s00660 Vang0121s00720 Vang0121s00760 Vang0126s00020 Vang0126s00250 Vang0126s00270 Vang0126s00280 Vang0126s00300 Vang0134s00030 Vang0134s00050 Vang0134s00100 Vang0134s00140 Vang0134s00290 Vang0134s00360 Vang0134s00390 Vang0134s00430 Vang0134s00600 Vang0134s00610 Vang0134s00660 Vang0137s00080 Vang0137s00120 Vang0137s00150 Vang0137s00220 Vang0137s00280 Vang0137s00320
Vang0143s00080 Vang0143s00150 Vang0143s00200 Vang0143s00240 Vang0143s00290 Vang0143s00310 Vang0145s00080 Vang0145s00160 Vang0145s00180 Vang0145s00210 Vang0145s00310 Vang0145s00340 Vang0145s00350 Vang0145s00660 Vang0148s00130 Vang0148s00180 Vang0148s00250 Vang0148s00270 Vang0149s00150 Vang0149s00230 Vang0149s00260 Vang0149s00310 Vang0155s00140 Vang0155s00340 Vang0156s00250
Vang0156s00490 Vang0159s00090 Vang0159s00130 Vang0159s00550 Vang0159s00600 Vang0162s00050 Vang0162s00250 Vang0164s00160 Vang0164s00310 Vang0171s00050 Vang0171s00060 Vang0171s00090 Vang0171s00100 Vang0171s00130 Vang0171s00140 Vang0171s00150 Vang0171s00170 Vang0171s00180 Vang0171s00250 Vang0171s00260 Vang0172s00020 Vang0172s00060 Vang0172s00090 Vang0172s00450 Vang0172s00690
Vang0173s00120 Vang0173s00180 Vang0174s00180 Vang0174s00440 Vang0176s00180 Vang0176s00220 Vang0176s00340 Vang0179s00090 Vang0179s00130 Vang0179s00250 Vang0182s00010 Vang0182s00020 Vang0182s00150 Vang0182s00280 Vang0182s00290 Vang0182s00530 Vang0183s00090 Vang0184s00010 Vang0184s00150 Vang0184s00220 Vang0184s00270 Vang0189s00100 Vang0189s00180 Vang0189s00240 Vang0189s00260
Vang0190s00060 Vang0190s00080 Vang0190s00150 Vang0190s00200 Vang0197s00080 Vang0197s00140 Vang0198s00110 Vang0198s00180 Vang0198s00300 Vang01g00010 Vang01g00070 Vang01g00130 Vang01g00210 Vang01g00270 Vang01g00280 Vang01g00410 Vang01g00850 Vang01g00860 Vang01g00880 Vang01g01040 Vang01g01190 Vang01g01310 Vang01g01490 Vang01g01550 Vang01g01660
Vang01g01750 Vang01g01840 Vang01g01910 Vang01g02110 Vang01g02280 Vang01g02310 Vang01g02360 Vang01g02470 Vang01g02580 Vang01g02660 Vang01g02750 Vang01g02900 Vang01g03040 Vang01g03060 Vang01g03090 Vang01g03270 Vang01g03370 Vang01g03440 Vang01g03560 Vang01g03820 Vang01g03850 Vang01g03940 Vang01g03970 Vang01g04190 Vang01g04200
Vang01g04380 Vang01g04430 Vang01g04460 Vang01g04470 Vang01g04600 Vang01g04690 Vang01g04860 Vang01g04890 Vang01g04930 Vang01g05020 Vang01g05080 Vang01g05370 Vang01g05500 Vang01g05550 Vang01g05770 Vang01g05840 Vang01g05870 Vang01g05960 Vang01g06030 Vang01g06070 Vang01g06080 Vang01g06130 Vang01g06220 Vang01g06650 Vang01g06710
Vang01g06810 Vang01g07380 Vang01g07450 Vang01g07470 Vang01g07540 Vang01g07580 Vang01g07640 Vang01g07690 Vang01g07780 Vang01g07830 Vang01g07900 Vang01g07950 Vang01g08190 Vang01g08310 Vang01g08560 Vang01g08630 Vang01g08650 Vang01g08960 Vang01g09270 Vang01g09280 Vang01g09390 Vang01g09580 Vang01g09920 Vang01g10130 Vang01g10150
Vang01g10370 Vang01g10430 Vang01g10500 Vang01g10510 Vang01g10690 Vang01g10710 Vang01g10720 Vang01g10810 Vang01g10880 Vang01g10980 Vang01g11240 Vang01g11290 Vang01g11380 Vang01g11410 Vang01g11470 Vang01g11490 Vang01g11510 Vang01g11540 Vang01g11570 Vang01g11580 Vang01g11820 Vang01g11920 Vang01g12030 Vang01g12060 Vang01g12250
Vang01g12450 Vang01g12480 Vang01g12550 Vang01g12570 Vang01g12580 Vang01g12630 Vang01g12770 Vang01g12790 Vang01g12830 Vang01g12890 Vang01g12920 Vang01g12940 Vang01g13080 Vang01g13090 Vang01g13170 Vang01g13640 Vang01g13810 Vang01g13820 Vang01g14080 Vang01g14140 Vang01g14320 Vang01g14580 Vang01g14590 Vang01g14810 Vang01g15030
Vang01g15160 Vang01g15200 Vang01g15210 Vang01g15250 Vang01g15400 Vang01g15770 Vang01g15930 Vang01g16000 Vang01g16360 Vang01g16370 Vang01g16650 Vang01g16680 Vang01g16700 Vang01g16750 Vang01g16850 Vang01g16910 Vang01g16980 Vang01g17120 Vang01g17330 Vang01g17500 Vang01g17610 Vang01g17680 Vang01g17780 Vang01g17810 Vang01g18050
Vang01g18180 Vang01g18290 Vang01g18370 Vang01g18380 Vang01g18580 Vang01g18610 Vang01g18620 Vang01g18670 Vang01g18680 Vang01g18690 Vang01g18710 Vang01g18780 Vang01g18900 Vang01g19010 Vang01g19190 Vang01g19220 Vang01g19370 Vang01g19390 Vang0200s00030 Vang0200s00050 Vang0200s00200 Vang0200s00250 Vang0200s00270 Vang0203s00080 Vang0203s00210
Vang0204s00150 Vang0206s00060 Vang0206s00090 Vang0206s00150 Vang0206s00170 Vang0216s00080 Vang0216s00090 Vang0216s00170 Vang0216s00220 Vang0216s00230 Vang0216s00260 Vang0216s00290 Vang0217s00030 Vang0217s00120 Vang0217s00150 Vang0217s00370 Vang0221s00160 Vang0221s00190 Vang0221s00230 Vang0228s00030 Vang0228s00050 Vang0229s00200 Vang0229s00280 Vang0229s00320 Vang0229s00350
Vang0236s00080 Vang0236s00150 Vang0236s00200 Vang0236s00350 Vang0236s00410 Vang0238s00010 Vang0238s00020 Vang0238s00030 Vang0238s00150 Vang0248s00120 Vang0248s00200 Vang0250s00080 Vang0250s00150 Vang0250s00160 Vang0250s00190 Vang0250s00200 Vang0250s00250 Vang0250s00270 Vang0254s00150 Vang0254s00280 Vang0255s00080 Vang0255s00140 Vang0255s00160 Vang0255s00170 Vang0256s00170
Vang0256s00190 Vang0256s00240 Vang0256s00280 Vang0259s00110 Vang0259s00150 Vang0260s00270 Vang0260s00280 Vang0262s00090 Vang0262s00110 Vang0263s00060 Vang0263s00080 Vang0268s00210 Vang0268s00270 Vang0268s00380 Vang0268s00390 Vang0272s00020 Vang0276s00130 Vang0276s00150 Vang0276s00230 Vang0276s00280 Vang0278s00150 Vang0279s00030 Vang0279s00070 Vang0286s00020 Vang0286s00070
Vang0291s00160 Vang0293s00080 Vang0293s00100 Vang0293s00180 Vang0295s00030 Vang0295s00060 Vang0295s00230 Vang02g00360 Vang02g00440 Vang02g00490 Vang02g00570 Vang02g00580 Vang02g00610 Vang02g00630 Vang02g00690 Vang02g00990 Vang02g01080 Vang02g01210 Vang02g01390 Vang02g01440 Vang02g01520 Vang02g01860 Vang02g02380 Vang02g02410 Vang02g02620
Vang02g02700 Vang02g02830 Vang02g02940 Vang02g03380 Vang02g03410 Vang02g03450 Vang02g03490 Vang02g03620 Vang02g03630 Vang02g03730 Vang02g03820 Vang02g03830 Vang02g03840 Vang02g03930 Vang02g04040 Vang02g04180 Vang02g04330 Vang02g04500 Vang02g04550 Vang02g04570 Vang02g04580 Vang02g04660 Vang02g04720 Vang02g04950 Vang02g05130
Vang02g05280 Vang02g05300 Vang02g05600 Vang02g05770 Vang02g05830 Vang02g05980 Vang02g06020 Vang02g06080 Vang02g06200 Vang02g06480 Vang02g06580 Vang02g06640 Vang02g06680 Vang02g06690 Vang02g06760 Vang02g06780 Vang02g06870 Vang02g07000 Vang02g07010 Vang02g07020 Vang02g07070 Vang02g07150 Vang02g07210 Vang02g07230 Vang02g07310
Vang02g07340 Vang02g07570 Vang02g07730 Vang02g07840 Vang02g08080 Vang02g08120 Vang02g08270 Vang02g08340 Vang02g08740 Vang02g08760 Vang02g08810 Vang02g08910 Vang02g09040 Vang02g09140 Vang02g09360 Vang02g09390 Vang02g09430 Vang02g09550 Vang02g09600 Vang02g09750 Vang02g09800 Vang02g09940 Vang02g09980 Vang02g10050 Vang02g10180
Vang02g10260 Vang02g10270 Vang02g10290 Vang02g10660 Vang02g10790 Vang02g10800 Vang02g10920 Vang02g11090 Vang02g11100 Vang02g11110 Vang02g11300 Vang02g11400 Vang02g11480 Vang02g11550 Vang02g11610 Vang02g11720 Vang02g11740 Vang02g11880 Vang02g11940 Vang02g11970 Vang02g11980 Vang02g11990 Vang02g12000 Vang02g12010 Vang02g12130
Vang02g12590 Vang02g12600 Vang02g12850 Vang02g12980 Vang02g13110 Vang02g13120 Vang02g13540 Vang02g13810 Vang02g14100 Vang02g14340 Vang02g14470 Vang02g14630 Vang02g14640 Vang02g14720 Vang02g14730 Vang02g14740 Vang02g14760 Vang02g15010 Vang02g15070 Vang02g15080 Vang02g15130 Vang02g15240 Vang02g15280 Vang02g15530 Vang02g15800
Vang02g15810 Vang0300s00050 Vang0300s00130 Vang0300s00140 Vang0300s00150 Vang0300s00210 Vang0304s00050 Vang0304s00160 Vang0304s00210 Vang0304s00220 Vang0304s00230 Vang0304s00250 Vang0306s00060 Vang0306s00100 Vang0308s00010 Vang0308s00100 Vang0308s00110 Vang0308s00150 Vang0308s00190 Vang0308s00270 Vang0308s00280 Vang0309s00160 Vang0309s00190 Vang0309s00240 Vang0309s00280
Vang0309s00350 Vang0312s00050 Vang0312s00080 Vang0313s00110 Vang0313s00160 Vang0313s00170 Vang0318s00020 Vang0318s00070 Vang0319s00040 Vang0319s00150 Vang0322s00060 Vang0323s00150 Vang0326s00040 Vang0326s00060 Vang0330s00030 Vang0330s00080 Vang0332s00040 Vang0333s00060 Vang0333s00170 Vang0335s00090 Vang0336s00160 Vang0337s00020 Vang0337s00040 Vang0337s00090 Vang0337s00220
Vang0340s00060 Vang0340s00130 Vang0345s00050 Vang0345s00110 Vang0345s00140 Vang0345s00200 Vang0346s00030 Vang0346s00060 Vang0346s00110 Vang0349s00150 Vang0351s00070 Vang0351s00080 Vang0351s00170 Vang0357s00020 Vang0363s00030 Vang0364s00080 Vang0364s00200 Vang0372s00010 Vang0372s00070 Vang0372s00160 Vang0374s00030 Vang0374s00130 Vang0376s00010 Vang0376s00050 Vang0376s00130
Vang0376s00140 Vang0380s00070 Vang0380s00110 Vang0380s00170 Vang0380s00230 Vang0387s00130 Vang0387s00260 Vang0387s00280 Vang0387s00290 Vang0387s00340 Vang0387s00360 Vang0388s00080 Vang0392s00010 Vang0392s00060 Vang0393s00100 Vang0394s00100 Vang0397s00150 Vang0397s00160 Vang0397s00180 Vang03g00350 Vang03g00540 Vang03g00580 Vang03g00630 Vang03g00690 Vang03g00720
Vang03g00850 Vang03g00970 Vang03g00990 Vang03g01010 Vang03g01030 Vang03g01310 Vang03g01320 Vang03g01330 Vang03g01570 Vang03g01640 Vang03g01830 Vang03g01880 Vang03g01900 Vang03g02030 Vang03g02110 Vang03g02130 Vang03g02170 Vang03g02360 Vang03g02440 Vang03g02680 Vang03g02730 Vang03g02750 Vang03g03160 Vang03g03190 Vang03g03430
Vang03g03490 Vang03g03970 Vang03g03990 Vang03g04020 Vang03g04090 Vang03g04110 Vang03g04160 Vang03g04450 Vang03g04570 Vang03g04650 Vang03g04710 Vang03g04780 Vang03g04890 Vang03g05150 Vang03g05210 Vang03g05230 Vang03g05390 Vang03g06010 Vang03g06180 Vang03g06270 Vang03g06310 Vang03g06350 Vang03g06430 Vang03g06480 Vang03g06600
Vang03g06740 Vang03g06770 Vang03g07050 Vang03g07220 Vang03g07240 Vang03g07580 Vang03g07590 Vang03g07620 Vang03g07660 Vang03g07730 Vang03g07980 Vang03g08030 Vang03g08070 Vang03g08130 Vang03g08180 Vang03g08190 Vang03g08390 Vang03g08430 Vang03g08590 Vang03g08660 Vang03g08780 Vang03g08790 Vang03g08830 Vang03g09010 Vang03g09040
Vang03g09070 Vang03g09480 Vang03g09540 Vang03g09610 Vang03g09680 Vang03g09690 Vang03g09730 Vang03g09760 Vang03g09780 Vang03g09830 Vang03g09870 Vang03g09940 Vang03g10010 Vang03g10180 Vang03g10220 Vang03g10280 Vang03g10370 Vang03g10490 Vang03g10850 Vang03g10980 Vang03g11140 Vang03g11170 Vang03g11210 Vang03g11250 Vang03g11460
